# Carbon fixation in photosynthetic organisms - Pseudogemmobacter blasticus
KEGG pathway rbl00710
Organism: Pseudogemmobacter blasticus (Prokaryotes > Bacteria > Alphaproteobacteria > Pseudogemmobacter)
Derived from the reference map by orthology, which does not show that the pathway is active here.
Class: Metabolism > Energy metabolism

[Reductive pentose phosphate cycle (Calvin cycle) (module M00165, complete in this genome)]
1. CO2 + D-Ribulose 1,5-bisphosphate => 3-Phospho-D-glycerate. D-Ribulose 1,5-bisphosphate + CO2 + H2O <=> 2 3-Phospho-D-glycerate (R00024, EC 4.1.1.39). Catalysed by ribulose-bisphosphate carboxylase large chain: rbcL (B6K69_07370), B6K69_09495; ribulose-bisphosphate carboxylase small chain: B6K69_07375.
2. 3-Phospho-D-glycerate => 3-Phospho-D-glyceroyl phosphate. ATP + 3-Phospho-D-glycerate <=> ADP + 3-Phospho-D-glyceroyl phosphate (R01512, EC 2.7.2.3). Catalysed by phosphoglycerate kinase: B6K69_01110.
3. 3-Phospho-D-glyceroyl phosphate => D-Glyceraldehyde 3-phosphate. D-Glyceraldehyde 3-phosphate + Orthophosphate + NAD+ <=> 3-Phospho-D-glyceroyl phosphate + NADH + H+ (R01061, EC 1.2.1.12). Catalysed by glyceraldehyde 3-phosphate dehydrogenase (phosphorylating): B6K69_02310, B6K69_09505, B6K69_13215.
4. D-Glyceraldehyde 3-phosphate <=> Glycerone phosphate (R01015, EC 5.3.1.1). Catalysed by triosephosphate isomerase (TIM): B6K69_03225.
5. D-Glyceraldehyde 3-phosphate + Glycerone phosphate => D-Fructose 1,6-bisphosphate. D-Fructose 1,6-bisphosphate <=> Glycerone phosphate + D-Glyceraldehyde 3-phosphate (R01068, EC 4.1.2.13). Catalysed by fructose-bisphosphate aldolase, class I: B6K69_01105; fructose-bisphosphate aldolase, class II: B6K69_09500.
6. D-Fructose 1,6-bisphosphate => D-Fructose 6-phosphate. D-Fructose 1,6-bisphosphate + H2O <=> D-Fructose 6-phosphate + Orthophosphate (R00762, EC 3.1.3.11). Catalysed by fructose-1,6-bisphosphatase I: B6K69_09520; fructose-1,6-bisphosphatase II / sedoheptulose-1,7-bisphosphatase: B6K69_15155.
7. D-Fructose 6-phosphate + D-Glyceraldehyde 3-phosphate <=> D-Erythrose 4-phosphate + D-Xylulose 5-phosphate (R01067, EC 2.2.1.1). Catalysed by transketolase: B6K69_01150, B6K69_09510.
8. D-Erythrose 4-phosphate + Glycerone phosphate => Sedoheptulose 1,7-bisphosphate. Sedoheptulose 1,7-bisphosphate <=> Glycerone phosphate + D-Erythrose 4-phosphate (R01829, EC 4.1.2.13). Catalysed by fructose-bisphosphate aldolase, class I: B6K69_01105; fructose-bisphosphate aldolase, class II: B6K69_09500.
9. From the product of step 7: D-Erythrose 4-phosphate + D-Fructose 6-phosphate => Sedoheptulose 7-phosphate + D-Glyceraldehyde 3-phosphate. Sedoheptulose 7-phosphate + D-Glyceraldehyde 3-phosphate <=> D-Erythrose 4-phosphate + D-Fructose 6-phosphate (R08575, EC 2.2.1.2). Catalysed by transaldolase: B6K69_06420.
10. From the product of step 8: Sedoheptulose 1,7-bisphosphate => Sedoheptulose 7-phosphate. Sedoheptulose 1,7-bisphosphate + H2O <=> Sedoheptulose 7-phosphate + Orthophosphate (R01845, EC 3.1.3.11, 3.1.3.37). Catalysed by fructose-1,6-bisphosphatase II / sedoheptulose-1,7-bisphosphatase: B6K69_15155.
11. Sedoheptulose 7-phosphate + D-Glyceraldehyde 3-phosphate <=> D-Ribose 5-phosphate + D-Xylulose 5-phosphate (R01641, EC 2.2.1.1). Catalysed by transketolase: B6K69_01150, B6K69_09510.
12. D-Ribose 5-phosphate <=> D-Ribulose 5-phosphate (R01056, EC 5.3.1.6). Catalysed by ribose 5-phosphate isomerase A: B6K69_16440; ribose 5-phosphate isomerase B: B6K69_07285.
13. From the product of step 11: D-Xylulose 5-phosphate => D-Ribulose 5-phosphate. D-Ribulose 5-phosphate <=> D-Xylulose 5-phosphate (R01529, EC 5.1.3.1). Catalysed by ribulose-phosphate 3-epimerase: B6K69_09490.
14. D-Ribulose 5-phosphate => D-Ribulose 1,5-bisphosphate. ATP + D-Ribulose 5-phosphate <=> ADP + D-Ribulose 1,5-bisphosphate (R01523, EC 2.7.1.19). Catalysed by phosphoribulokinase: B6K69_09515.

[CAM (Crassulacean acid metabolism), light (module M00169, complete in this genome)]
1. (S)-Malate <=> Pyruvate + CO2. (S)-Malate + NADP+ <=> Pyruvate + CO2 + NADPH + H+ (R00216, EC 1.1.1.40). Catalysed by malate dehydrogenase (oxaloacetate-decarboxylating)(NADP+): B6K69_10845, B6K69_14835.
2. Pyruvate => Phosphoenolpyruvate. ATP + Pyruvate + Orthophosphate <=> AMP + Phosphoenolpyruvate + Diphosphate (R00206, EC 2.7.9.1). Catalysed by pyruvate, orthophosphate dikinase: B6K69_16730.

[Further reactions]
- Oxaloacetate => (S)-Malate. (S)-Malate + NAD+ <=> Oxaloacetate + NADH + H+ (R00342, EC 1.1.1.37). Catalysed by malate dehydrogenase: B6K69_07640.
- Oxaloacetate => Phosphoenolpyruvate. ATP + Oxaloacetate <=> ADP + Phosphoenolpyruvate + CO2 (R00341, EC 4.1.1.49). Catalysed by phosphoenolpyruvate carboxykinase (ATP): B6K69_12765.

[Modules complete in this genome]
- Reductive pentose phosphate cycle (Calvin cycle) (M00165)
- CAM (Crassulacean acid metabolism), light (M00169)
